Glycolysis in Paenirhodobacter ferrireducens

Class: Carbohydrate degradation. Proteins placed by automatic annotation (unreviewed entries).

Sub-pathway: D-glyceraldehyde 3-phosphate and glycerone phosphate from D-glucose
Step 2 of 4: glucose-6-phosphate isomerase (EC 5.3.1.9). Genes: pgi (EOW65_11275, A0A443LET7)
  alpha-D-glucose 6-phosphate = beta-D-fructose 6-phosphate [RHEA:11816]

Sub-pathway: D-glyceraldehyde 3-phosphate from glycerone phosphate
Step 1 of 1: triose-phosphate isomerase (EC 5.3.1.1). Genes: tpiA (EOW65_01195, A0A443LVC6)
  D-glyceraldehyde 3-phosphate = dihydroxyacetone phosphate [RHEA:18585]

Sub-pathway: pyruvate from D-glyceraldehyde 3-phosphate
Step 2 of 5: phosphoglycerate kinase (EC 2.7.2.3). Genes: pgk (EOW65_13525, A0A443LB76)
  (2R)-3-phosphoglycerate + ATP = (2R)-3-phospho-glyceroyl phosphate + ADP [RHEA:14801]
Step 3 of 5: phosphoglycerate mutase (2,3-diphosphoglycerate-dependent) (EC 5.4.2.11); phosphoglycerate mutase (2,3-diphosphoglycerate-independent) (EC 5.4.2.12). Genes: gpmI (EOW65_12080, A0A443LDV5)
  (2R)-2-phosphoglycerate = (2R)-3-phosphoglycerate [RHEA:15901]
Step 4 of 5: phosphopyruvate hydratase (EC 4.2.1.11). Genes: eno (EOW65_13490, A0A443LBC7)
  (2R)-2-phosphoglycerate = phosphoenolpyruvate + H2O [RHEA:10164]
Step 5 of 5: pyruvate kinase (EC 2.7.1.40). Genes: EOW65_08210 (A0A443LL63), pyk (EOW65_05535, A0A443LPC1)
  pyruvate + ATP = phosphoenolpyruvate + ADP + H(+) [RHEA:18157]

Not placed at a step:
Other members. Genes: EOW65_13530 (A0A443LB79)
